Pathway: Toluene degradation - Rhizobium laguerreae
KEGG pathway rlw00623
Organism: Rhizobium laguerreae (Prokaryotes > Bacteria > Alphaproteobacteria > Rhizobium)
Genes are placed on KEGG's reference pathway by orthology. The organism may not use every step.
Class: Metabolism > Xenobiotics biodegradation and metabolism

Reactions
* Benzyl alcohol => Benzaldehyde. Benzyl alcohol + NAD+ <=> Benzaldehyde + NADH + H+ (R01763, EC 1.1.1.90). Catalysed by aryl-alcohol dehydrogenase: RlegWSM1455_27965.
* 3-Chloro-2-methyldienelactone => 3-Chloro-2-methylmaleylacetate. 3-Chloro-2-methyldienelactone + H2O <=> 3-Chloro-2-methylmaleylacetate (R09220, EC 3.1.1.45). Catalysed by carboxymethylenebutenolidase: RlegWSM1455_31010.
* 2-Chloro-5-methyl-cis-dienelactone => 2-Chloro-5-methylmaleylacetate. 2-Chloro-5-methyl-cis-dienelactone + H2O <=> 2-Chloro-5-methylmaleylacetate (R09222, EC 3.1.1.45). Catalysed by carboxymethylenebutenolidase: RlegWSM1455_31010.
* 2-Chloro-5-methylmaleylacetate => 5-Methylmaleylacetate. 2-Chloro-5-methylmaleylacetate + NADH + H+ <=> 5-Methylmaleylacetate + NAD+ + Hydrochloric acid (R09223, EC 1.3.1.32). Catalysed by maleylacetate reductase: RlegWSM1455_24570.
* 5-Methylmaleylacetate => 2-Methyl-3-oxoadipate. 5-Methylmaleylacetate + NADH + H+ <=> 2-Methyl-3-oxoadipate + NAD+ (R09224, EC 1.3.1.32). Catalysed by maleylacetate reductase: RlegWSM1455_24570.
